Glycerol fermentation in Helicocarpus griseus UAMH5409

Class: Polyol metabolism. Proteins placed by automatic annotation (unreviewed entries).

Sub-pathway: glycerone phosphate from glycerol (oxidative route)
Step 2 of 2: glycerone kinase (EC 2.7.1.29); triokinase (EC 2.7.1.28). Genes: AJ79_04994 (A0A2B7XQM8)
  dihydroxyacetone + ATP = dihydroxyacetone phosphate + ADP + H(+) [RHEA:15773]
  D-glyceraldehyde + ATP = D-glyceraldehyde 3-phosphate + ADP + H(+) [RHEA:13941]
